# Pentose and glucuronate interconversions - Anas acuta (northern pintail)
KEGG pathway aacu00040
Organism: Anas acuta (northern pintail) (Eukaryotes > Animals > Birds > Anseriformes)
Derived from the reference map by orthology, which does not show that the pathway is active here.
Only part of this genome's gene assignments is listed here.
Class: Metabolism > Carbohydrate metabolism

[Glucuronate pathway (uronate pathway) (module M00014, complete in this genome)]
1. UDP-glucose <=> UDP-glucuronate. UDP-glucose + H2O + 2 NAD+ <=> UDP-glucuronate + 2 NADH + 2 H+ (R00286, EC 1.1.1.22). Catalysed by UDPglucose 6-dehydrogenase: UGDH (137855712).
2. UDP-glucuronate <=> beta-D-Glucuronoside. Reaction R01383.
3. beta-D-Glucuronoside => D-Glucuronate. H2O + beta-D-Glucuronoside <=> D-Glucuronate + Alcohol (R01478, EC 3.2.1.31). Catalysed by beta-glucuronidase: GUSB (137842081); klotho: KL (137851686).
4. D-Glucuronate <=> L-Gulonate. L-Gulonate + NADP+ <=> D-Glucuronate + NADPH + H+ (R01481, EC 1.1.1.2). Catalysed by alcohol dehydrogenase (NADP+): AKR1A1 (137860123).
5. L-Gulonate <=> 3-Dehydro-L-gulonate. L-Gulonate + NAD+ <=> 3-Dehydro-L-gulonate + NADH + H+ (R02640, EC 1.1.1.45). Catalysed by L-gulonate 3-dehydrogenase: CRYL1 (137850749).
6. 3-Dehydro-L-gulonate <=> L-Xylulose. Reaction R01905.
7. L-Xylulose <=> Xylitol. Reaction R01904.
8. Xylitol <=> D-Xylulose. Xylitol + NAD+ <=> D-Xylulose + NADH + H+ (R01896, EC 1.1.1.14). Catalysed by L-iditol 2-dehydrogenase: SORD (137863234).
9. D-Xylulose <=> D-Xylulose 5-phosphate. ATP + D-Xylulose <=> ADP + D-Xylulose 5-phosphate (R01639, EC 2.7.1.17). Catalysed by xylulokinase: XYLB (137852084).

[Further reactions]
D-Glucose 1-phosphate => UDP-glucose. UTP + D-Glucose 1-phosphate <=> Diphosphate + UDP-glucose (R00289, EC 2.7.7.9). Catalysed by UTP--glucose-1-phosphate uridylyltransferase: UGP2 (137853334).
D-Ribulose <=> D-Ribulose 5-phosphate. ATP + D-Ribulose <=> ADP + D-Ribulose 5-phosphate (R01526, EC 2.7.1.47). Catalysed by D-ribulokinase: FGGY (137860569).

[Modules complete in this genome]
Ascorbate biosynthesis, animals, glucose-1P => ascorbate (M00129)
Glucuronate pathway (uronate pathway) (M00014)
